# RNA biosynthesis > RNA polymerase II-dependent transcription > transcription co-activation > MEDIATOR complex > middle module > component MED31

Organism: Brassica oleracea
Source: MapMan bin assignment (PLAZA 5.0)

Genes assigned to this bin (2):
- BolC9t58480H
- BolC2t06995H

Identifier: 15.3.4.4.2.6
Parent bin: RNA biosynthesis > RNA polymerase II-dependent transcription > transcription co-activation > MEDIATOR complex > middle module
